L-threonine biosynthesis in Micromonospora lupini str. Lupac 08

Class: Amino-acid biosynthesis. Proteins placed by automatic annotation (unreviewed entries).

Sub-pathway: L-threonine from L-aspartate
Step 1 of 5: aspartate kinase (EC 2.7.2.4). Genes: ask (MILUP08_46796, I0LDW4)
  L-aspartate + ATP = 4-phospho-L-aspartate + ADP [RHEA:23776]
Step 2 of 5: aspartate-semialdehyde dehydrogenase (EC 1.2.1.11). Genes: asd (MILUP08_45809, I0LAR8), asd (MILUP08_46795, I0LDW3)
  L-aspartate 4-semialdehyde + phosphate + NADP(+) = 4-phospho-L-aspartate + NADPH + H(+) [RHEA:24284]
Step 3 of 5: homoserine dehydrogenase (EC 1.1.1.3). Genes: hom (MILUP08_45938, I0LB47)
  L-homoserine + NAD(+) = L-aspartate 4-semialdehyde + NADH + H(+) [RHEA:15757]
  L-homoserine + NADP(+) = L-aspartate 4-semialdehyde + NADPH + H(+) [RHEA:15761]
Step 4 of 5: homoserine kinase (EC 2.7.1.39). Genes: thrB (MILUP08_45933, I0LB42)
  L-homoserine + ATP = O-phospho-L-homoserine + ADP + H(+) [RHEA:13985]
Step 5 of 5: threonine synthase (EC 4.2.3.1). Genes: thrC (MILUP08_45937, I0LB46)
  O-phospho-L-homoserine + H2O = L-threonine + phosphate [RHEA:10840]
